AGORA2 Bacteroides cellulosilyticus ERR2221262: Drug metabolism
Organism: Bacteroides cellulosilyticus ERR2221262
5 reactions.

1. Beta-glucuronidase, heparin degradation, periplasmatic
   H2O + Heparan sulfate degradation product 12 → D-glucuronate + Heparan sulfate degradation product 13  (periplasm)

2. Heparin Lyase I, extracellular, periplasmatic
   2 H2O + heparan sulfate proteoglycan → Glucosamine 2,6-sulfate + 2 H+ + Heparan sulfate degradation product 1 + Heparan sulfate degradation product 2  (periplasm)

3. H+/K+ Gastric/Non-Gastric P-ATPase And ABC ATPase, periplasmatic, EC 3.6.3.10, 3.6.3.12
   ATP [cytosol] + H2O [cytosol] + potassium [periplasm] → ADP [cytosol] + H+ [periplasm] + potassium [cytosol] + phosphate [cytosol]

4. Beta-2-1 fructan degradation, extracellular, periplasmatic
   4 H2O + Kestopentaose (4 fru, 1 glc inulin-type fructo-oligosaccharide) → 4 D-Fructose + D-glucose  (periplasm)

5. Xyluglucan degradation, gut microbiota specific, periplasmatic
   1133 H2O + Xyloglucan → 6 L-arabinose + 60 L-fucose + 108 D-Galactose + 600 D-glucose + 360 aldehydo-D-xylose  (periplasm)